One subsystem of EMBL GEMs Stenoxybacter acetivorans DSM 19021, a genome-scale metabolic model of Stenoxybacter acetivorans DSM 19021: 3 reactions and 3 genes.
The model file names no subsystems; reactions are grouped by the subsystem or pathway that their identifiers have in BiGG, VMH, KEGG or MetaCyc, so a group may be only a fragment of its pathway.

1. HSDx, EC 1.1.1.3
   L-Homoserine + NAD+ <=> L-Aspartate 4-semialdehyde + H+ + NADH  (cytosol)
   Genes: WP_037585761.1

2. L-allo-Threonine Aldolase, EC 4.1.2.5
   L-Allo-threonine => Acetaldehyde + Glycine  (cytosol)
   Genes: WP_037585610.1 or WP_037587079.1

3. Threonine aldolase, EC 4.1.2.5
   L-Threonine => Acetaldehyde + Glycine  (cytosol)
   Genes: WP_037585610.1 or WP_037587079.1

Subsystem: Glycine, serine, alanine, and threonine metabolism